Gut microbiome atlas model msp_1030: Thiamine metabolism
Organism: unclassified Oscillospiraceae (metagenomic species pangenome msp_1030)
8 reactions.
The model file names no subsystems; reactions are grouped by the subsystem or pathway that their identifiers have in BiGG, VMH, KEGG or MetaCyc, so a group may be only a fragment of its pathway.

- ATP + Toxopyrimidine → ADP + 4-Amino-5-phosphomethyl-2-methylpyrimidine in the cytosol. ATP:4-amino-5-hydroxymethyl-2-methylpyrimidine 5-phosphotransferase (EC 2.7.1.49), no gene assigned.
- ATP + 4-Amino-5-phosphomethyl-2-methylpyrimidine ⇌ ADP + 4-Amino-2-methyl-5-diphosphomethylpyrimidine in the cytosol. ATP:4-amino-2-methyl-5-phosphomethylpyrimidine phosphotransferase (EC 2.7.4.7), no gene assigned.
- H+ + 4-Methyl-5--2-phosphoethyl-thiazole + 4-Amino-2-methyl-5-diphosphomethylpyrimidine ⇌ PPi + Thiamine phosphate in the cytosol. 2-Methyl-4-amino-5-hydroxymethylpyrimidine-diphosphate:4-methyl-5- (EC 2.5.1.3), no gene assigned.
- H2O + Thiamine phosphate → Phosphate + H+ + Thiamin in the cytosol. thiamin phosphatase, extracellular (EC 3.1.3.-, 3.1.3.2), no gene assigned.
- ATP + Thiamin → AMP + TPP in the cytosol. ATP:thiamin pyrophosphotransferase (EC 2.7.6.2), no gene assigned.
- ATP + TPP ⇌ ADP + Thiamin triphosphate in the cytosol. ATP:thiamin pyrophosphotransferase (EC 2.7.4.15, 2.7.6.2), no gene assigned.
- Pyruvate + H+ + Glyceraldehyde3-phosphate → CO2 + 1-deoxy-D-xylulose5-phosphate in the cytosol. 1-Deoxy-D-xylulose-5-phosphate pyruvate-lyase (carboxylating) (EC 2.2.1.7), no gene assigned.
- L-Cysteine + C15811 ⇌ L-Alanine + C15812 in the cytosol. L-cysteine:[ThiI] sulfurtransferase (EC 2.8.1.7), no gene assigned.